Regulon: Scf01458.g24855 targets
Species: Utricularia gibba
Database: PlantRegMap
Method: promoter scan with the factor's binding motif, no further support

Genes with the motif in their promoter (424):
Scf00635.g20305, Scf00197.g12216, Scf00866.g22355, Scf00669.g20662, Scf00028.g3538, Scf00268.g14241, Scf00001.g191, Scf00075.g7051, Scf00064.g6462, Scf00013.g1956, Scf00193.g12098, Scf00596.g19890, Scf00438.g17678, Scf00122.g9546, Scf00018.g2639, Scf00734.g21267, Scf00009.g1477, Scf00095.g8194, Scf00229.g13247, Scf00445.g17810, Scf00128.g9814, Scf00101.g8483, Scf00403.g17069, Scf00106.g8751, Scf00339.g15790,
Scf01308.g24468, Scf00767.g21575, Scf00202.g12414, Scf00027.g3476, Scf00633.g20285, Scf00110.g8971, Scf00662.g20587, Scf00148.g10572, Scf00256.g13939, Scf00532.g19106, Scf01005.g23218, Scf00001.g380, Scf00472.g18228, Scf00029.g3660, Scf00238.g13518, Scf00909.g22651, Scf00484.g18423, Scf00812.g21957, Scf00393.g16857, Scf00710.g21042, Scf00294.g14842, Scf00209.g12624, Scf00209.g12625, Scf00569.g19578, Scf00090.g7951,
Scf00164.g11204, Scf00538.g19178, Scf00001.g72, Scf00147.g10533, Scf00160.g11061, Scf00520.g18970, Scf00037.g4428, Scf00056.g5937, Scf00038.g4460, Scf00717.g21100, Scf00323.g15459, Scf00025.g3300, Scf01099.g23717, Scf00466.g18137, Scf00376.g16541, Scf00060.g6181, Scf00341.g15857, Scf00184.g11779, Scf00452.g17903, Scf00080.g7340, Scf00082.g7511, Scf00010.g1681, Scf00027.g3433, Scf00017.g2513, Scf00642.g20376,
Scf00039.g4591, Scf00096.g8282, Scf00209.g12632, Scf00081.g7418, Scf00226.g13161, Scf00106.g8773, Scf00804.g21902, Scf00005.g1043, Scf00044.g4993, Scf00072.g6867, Scf00757.g21474, Scf00202.g12388, Scf04556.g26501, Scf00101.g8515, Scf00028.g3551, Scf00608.g20043, Scf00001.g190, Scf01458.g24853, ctg11152.g26703, Scf00720.g21122, Scf00036.g4369, Scf00108.g8863, Scf00748.g21391, Scf04243.g26410, Scf00218.g12955,
Scf00203.g12449, Scf00972.g23049, Scf00002.g554, Scf00018.g2590, Scf00068.g6696, Scf00095.g8188, Scf00111.g9008, Scf00826.g22058, Scf00363.g16309, Scf00057.g5959, ctg54761.g28377, Scf00952.g22914, Scf00394.g16891, Scf00374.g16504, Scf00267.g14199, Scf00173.g11502, Scf01762.g25322, Scf01675.g25220, Scf00167.g11284, Scf01069.g23572, Scf01001.g23197, Scf00336.g15732, Scf00019.g2728, Scf01182.g24071, Scf00963.g22994,
Scf00483.g18412, Scf00053.g5687, Scf00371.g16442, Scf00025.g3303, Scf00340.g15827, Scf00513.g18870, Scf00375.g16513, Scf00029.g3647, Scf00107.g8820, Scf00046.g5158, Scf00118.g9384, Scf00013.g2002, ctg14205.g26987, Scf00464.g18111, Scf00048.g5323, Scf00753.g21434, Scf01159.g23995, Scf00112.g9035, Scf00300.g15001, Scf00078.g7253, Scf00018.g2638, Scf00669.g20663, Scf00885.g22485, Scf01099.g23716, ctg10905.g26689,
Scf00007.g1279, Scf00101.g8487, Scf00136.g10137, Scf00001.g227, Scf00034.g4137, Scf00179.g11641, Scf00062.g6314, Scf01159.g23994, Scf00785.g21743, Scf00197.g12218, Scf00051.g5545, Scf00449.g17879, Scf00352.g16091, Scf00562.g19475, Scf00178.g11617, Scf00016.g2307, Scf00044.g4994, Scf00506.g18765, Scf00023.g3142, Scf01890.g25459, Scf02605.g25933, Scf00418.g17338, Scf00983.g23111, Scf00286.g14696, Scf00256.g13938,
Scf00504.g18723, Scf00287.g14713, Scf00165.g11230, Scf01251.g24305, Scf00153.g10746, Scf00462.g18085, Scf01157.g23983, Scf00002.g516, Scf00396.g16939, Scf00141.g10306, Scf00393.g16856, Scf00352.g16076, Scf00212.g12749, Scf00092.g8042, Scf00057.g5998, Scf00335.g15710, Scf00844.g22192, Scf00330.g15618, Scf00008.g1417, Scf00089.g7854, Scf00282.g14595, Scf00984.g23115, Scf00001.g206, Scf00979.g23083, Scf00049.g5424,
Scf00108.g8839, Scf00146.g10480, Scf00042.g4824, Scf00048.g5347, Scf00859.g22304, Scf01546.g25035, Scf00367.g16377, Scf00033.g4092, Scf00466.g18141, Scf00162.g11136, ctg16505.g27139, Scf00126.g9721, Scf00721.g21137, Scf00049.g5423, Scf00908.g22647, Scf00658.g20554, Scf00859.g22305, Scf00040.g4697, Scf00004.g901, Scf01003.g23211, Scf00131.g9927, Scf00044.g5015, Scf01405.g24732, ctg12167.g26809, Scf00306.g15146,
Scf00461.g18072, Scf00828.g22073, Scf00007.g1293, Scf00101.g8485, Scf00262.g14079, Scf00148.g10573, Scf00374.g16505, Scf01526.g25002, Scf00049.g5411, Scf00404.g17087, Scf01244.g24285, Scf00467.g18153, Scf00060.g6159, Scf00099.g8402, Scf00196.g12179, Scf00003.g653, Scf00403.g17064, Scf00165.g11229, Scf00866.g22356, Scf00682.g20763, Scf00095.g8189, Scf00066.g6569, Scf00268.g14238, Scf00007.g1265, Scf00044.g5014,
Scf00218.g12950, Scf00021.g2956, ctg42224.g28137, Scf01303.g24448, Scf00001.g54, Scf00108.g8876, Scf01363.g24626, Scf00011.g1737, Scf00097.g8302, Scf00010.g1680, Scf04735.g26548, Scf00565.g19520, Scf00600.g19944, Scf00021.g2934, Scf00121.g9486, Scf00461.g18073, Scf00690.g20843, Scf01256.g24317, Scf01211.g24182, Scf00240.g13547, Scf00982.g23108, Scf00146.g10485, ctg11469.g26737, Scf00055.g5809, Scf02091.g25636,
Scf00236.g13465, Scf00284.g14634, Scf00002.g424, Scf01686.g25234, Scf00057.g5979, ctg16505.g27138, Scf00166.g11270, Scf00181.g11710, Scf00262.g14083, Scf00010.g1665, Scf00323.g15458, Scf00001.g379, Scf00040.g4637, Scf00460.g18055, Scf00221.g13003, ctg42114.g28133, Scf01005.g23219, Scf00218.g12935, Scf00843.g22183, Scf00055.g5828, Scf00072.g6908, Scf00755.g21457, Scf00902.g22611, Scf00384.g16706, Scf00135.g10104,
Scf00001.g304, Scf00044.g5038, Scf00178.g11618, Scf00350.g16036, Scf00059.g6095, Scf00833.g22107, Scf00023.g3166, Scf00321.g15435, Scf00044.g4997, Scf01205.g24158, Scf00031.g3855, Scf00508.g18783, Scf00036.g4354, Scf00151.g10701, Scf00154.g10801, Scf00029.g3628, Scf00071.g6833, Scf00589.g19832, Scf00281.g14553, Scf00003.g651, Scf01122.g23812, ctg13083.g26890, Scf00286.g14684, Scf00021.g2957, Scf00193.g12099,
Scf00408.g17160, Scf00032.g3981, Scf01319.g24501, Scf00364.g16323, Scf00101.g8486, Scf00061.g6281, Scf00750.g21414, Scf00051.g5517, Scf00352.g16077, Scf00047.g5209, Scf00080.g7339, Scf00296.g14905, Scf01197.g24130, Scf00246.g13686, Scf02812.g26015, Scf00040.g4698, Scf00080.g7382, Scf00419.g17356, Scf00012.g1895, Scf00036.g4308, Scf00041.g4770, Scf00140.g10253, Scf00860.g22307, Scf00044.g4992, Scf04036.g26356,
Scf00024.g3246, Scf00208.g12599, Scf00001.g140, Scf00571.g19612, Scf00573.g19629, Scf00293.g14822, Scf00337.g15769, Scf01330.g24535, Scf00010.g1628, Scf00133.g10051, Scf00017.g2416, Scf00043.g4954, Scf00407.g17141, Scf00853.g22271, Scf00062.g6320, Scf00127.g9794, Scf00117.g9288, Scf00013.g2021, Scf00059.g6122, Scf00419.g17364, Scf01035.g23390, Scf00265.g14147, Scf00095.g8231, Scf00396.g16938, Scf00262.g14093,
Scf00403.g17066, Scf00043.g4958, Scf00010.g1666, Scf00016.g2306, Scf00536.g19161, Scf00499.g18667, Scf00028.g3588, Scf00122.g9545, Scf00012.g1842, Scf00267.g14191, Scf01315.g24488, Scf00503.g18704, Scf00345.g15933, Scf00143.g10374, Scf00060.g6182, Scf00029.g3648, Scf00285.g14652, Scf00341.g15844, Scf00004.g853, Scf00253.g13869, Scf00014.g2136, Scf00257.g13971, Scf00074.g6974, Scf00013.g1955, Scf00130.g9903,
Scf00217.g12897, Scf00001.g207, Scf00024.g3186, Scf00311.g15228, Scf00401.g17044, Scf00012.g1843, Scf00565.g19519, Scf00023.g3112, Scf00025.g3249, Scf04743.g26549, Scf00021.g2977, Scf00145.g10448, Scf00010.g1597, Scf00001.g330, Scf00731.g21244, ctg12020.g26791, Scf00074.g7015, Scf00156.g10867, Scf00466.g18138, Scf00151.g10670, Scf00027.g3437, Scf01303.g24450, Scf00866.g22354, Scf00900.g22599
